Glyoxylate cycle in Hortaea werneckii EXF-2000

Class: Carbohydrate metabolism. Proteins placed by automatic annotation (unreviewed entries).

Sub-pathway: (S)-malate from isocitrate
Step 2 of 2: malate synthase (EC 2.3.3.9). Genes: BTJ68_13738 (A0A1Z5SU18), BTJ68_10346 (A0A1Z5T582)
  glyoxylate + acetyl-CoA + H2O = (S)-malate + CoA + H(+) [RHEA:18181]
